D-alanine biosynthesis in Thermodesulforhabdus norvegica

Class: Amino-acid biosynthesis. Proteins placed by automatic annotation (unreviewed entries).

Sub-pathway: D-alanine from L-alanine
Step 1 of 1: alanine racemase (EC 5.1.1.1). Genes: SAMN05660836_00616 (A0A1I4RI04)
  L-alanine = D-alanine [RHEA:20249]
